Methanothermobacter thermautotrophicus Delta H

Carbohydrate-active enzymes of this genome, by CAZy family (locus or protein name [GenBank protein]).
Taxonomy ID: 145262
Lineage: cellular organisms; Archaea; Methanobacteriati; Methanobacteriota; Methanomada group; Methanobacteria; Methanobacteriales; Methanobacteriaceae; Methanothermobacter
GlycosylTransferases (GT) in 25 proteins

GT2 (7): ISG35_01725 [WBF06666.1]; ISG35_01525 [WBF07200.1]; ISG35_00590 [WBF06464.1]; ISG35_00775 [WBF06498.1]; ISG35_01610 [WBF06644.1]; ISG35_01585 [WBF06639.1]; ISG35_01740 [WBF07202.1]
GT2+GT1 (1): ISG35_04160 [WBF07099.1]
GT4 (9): ISG35_01735 [WBF06668.1]; ISG35_01545 [WBF06631.1]; ISG35_01560 [WBF06634.1]; ISG35_00600 [WBF06466.1]; ISG35_02080 [WBF06728.1]; ISG35_01530 [WBF06628.1]; ISG35_01705 [WBF06662.1]; ISG35_00780 [WBF06499.1]; ISG35_01675 [WBF06657.1]
GT20 (1): ISG35_08445 [WBF07298.1]
GT28 (1): ISG35_07890 [WBF06134.1]
GT66 (4): ISG35_09160 [WBF06354.1]; ISG35_01940 (fragment) [WBF06702.1]; ISG35_07780 [WBF06114.1]; ISG35_09110 [WBF06344.1]
GT81 (1): ISG35_06640 [WBF05913.1]